Organism: Musa acuminata subsp. malaccensis. Proteins placed by automatic annotation (unreviewed entries).

Sub-pathway: dUMP from dCTP (dUTP route)
Step 2 of 2: dUTP diphosphatase (EC 3.6.1.23). Genes: Ma04_g14510 (A0A804IPQ6), Ma09_g09450 (A0A804KHQ5)
  dUTP + H2O = dUMP + diphosphate + H(+) [RHEA:10248]

Pathway: dUMP biosynthesis (pyrimidine metabolism) in Musa acuminata subsp. malaccensis.
